Organism: Canis familiaris

Inferred computationally, by protein orthology, from the curated human pathway; names of forms and residue numbers follow that pathway's proteins.

Steps in order:

Step 1. GRB2-1 binds SOS1
Equation: SOS1 + GRB2-1 -> GRB2-1:SOS1
Location: cytosol
Where:
  GRB2-1:SOS1 = complex of SOS1, GRB2-1
References, PMID: 8479541
Leads to: step 2
Leads on, in another pathway, to: Phosphorylated SHC recruits GRB2:SOS1; GRB2-1:SOS1 binds p-IRS1,p-IRS2; GRB2:SOS1 binds to phosphorylated SHC1 in complex with EGFR; GRB2-1:SOS1 binds p-Y-SHC; GRB2-1:SOS1 binds p-3Y-SHC1; GRB2-1:SOS1 binds p-Y427-SHC1

Step 2. GRB2:SOS1 complex binds to EGF:EGFR complex
Equation: EGF-like ligands:p-6Y EGFR dimer [plasma membrane] + GRB2-1:SOS1 [cytosol] -> EGF-like ligands:p-6Y-EGFR:GRB2:SOS1 [plasma membrane]
Where:
  EGF-like ligands:p-6Y EGFR dimer = complex of 2 EGF-like ligands, 2 p-6Y-EGFR
  EGF-like ligands = any of EGF(971-1023), TGFA(40-89), AREG(101-187), EPGN(23-154), BTC(32-111), EREG(63-108), HBEGF(63-148)
  p-6Y-EGFR: with O4'-phospho-L-tyrosine at 1016, O4'-phospho-L-tyrosine at 1069, O4'-phospho-L-tyrosine at 1092, O4'-phospho-L-tyrosine at 1110, O4'-phospho-L-tyrosine at 1172, O4'-phospho-L-tyrosine at 1197
  EGF-like ligands:p-6Y-EGFR:GRB2:SOS1 = complex of EGF-like ligands:p-6Y EGFR dimer, GRB2-1:SOS1
References, PMID: 7527043, 7518560
Follows, from another pathway: EGFR autophosphorylation; Phosphorylation of EGFR by SRC kinase
Leads to: step 3
Leads on, in another pathway, to: RAS GEFs promote RAS nucleotide exchange

Step 3. SOS1-mediated nucleotide exchange of RAS (EGF:EGFR:GRB2:SOS1)
Equation: p21 RAS:GDP [plasma membrane] + GTP [cytosol] -> GDP [cytosol] + p21 RAS:GTP [plasma membrane]
Catalyst: EGF-like ligands:p-6Y-EGFR:GRB2:SOS1 [plasma membrane], guanyl-nucleotide exchange factor activity (active unit: SOS1)
Where:
  p21 RAS:GDP = complex of GDP, mature p21 RAS
  mature p21 RAS = any of S-Farn-Me-PalmS KRAS4A, S-Farn-Me PalmS NRAS, S-Farn-Me-2xPalmS HRAS
  S-Farn-Me-PalmS KRAS4A: with S-farnesyl-L-cysteine methyl ester at 186, S-palmitoyl-L-cysteine at 180
  S-Farn-Me PalmS NRAS: with S-farnesyl-L-cysteine methyl ester at 186, S-palmitoyl-L-cysteine at 181
  S-Farn-Me-2xPalmS HRAS: with S-farnesyl-L-cysteine methyl ester at 186, S-palmitoyl-L-cysteine at 181, S-palmitoyl-L-cysteine at 184
  p21 RAS:GTP = complex of GTP, mature p21 RAS
References, PMID: 8493579

Participating genes (13): AREG, BTC, EGF, EGFR, EPGN, EREG, GRB2, HBEGF, HRAS, KRAS, NRAS, SOS1, TGFA

Pathway: GRB2 events in EGFR signaling
Reactome R-CFA-179812

Parent pathway: Signaling by EGFR

References, PMID: 11706405, 11498013